(R)-mevalonate biosynthesis in Rhamnella rubrinervis

Class: Metabolic intermediate biosynthesis. Proteins placed by automatic annotation (unreviewed entries).

Sub-pathway: (R)-mevalonate from acetyl-CoA
Step 2 of 3: hydroxymethylglutaryl-CoA synthase (EC 2.3.3.10). Genes: FNV43_RR24154 (A0A8K0DKZ2), FNV43_RR09185 (A0A8K0H9J5)
  acetoacetyl-CoA + acetyl-CoA + H2O = (3S)-3-hydroxy-3-methylglutaryl-CoA + CoA + H(+) [RHEA:10188]
Step 3 of 3: hydroxymethylglutaryl-CoA reductase (NADPH) (EC 1.1.1.34). Genes: FNV43_RR22006 (A0A8K0GQN5), FNV43_RR19192 (A0A8K0GWQ3), FNV43_RR12119 (A0A8K0H7K7)
  (R)-mevalonate + 2 NADP(+) + CoA = (3S)-3-hydroxy-3-methylglutaryl-CoA + 2 NADPH + 2 H(+) [RHEA:15989]
